EMBL GEMs Rhodococcus triatomae BKS 15 14: Transport, extracellular
Organism: Rhodococcus triatomae BKS 15 14
32 reactions and 18 genes.
The model file names no subsystems; reactions are grouped by the subsystem or pathway that their identifiers have in BiGG, VMH, KEGG or MetaCyc, so a group may be only a fragment of its pathway.

reaction | equation | compartment | EC | gene rule | PMID
4 aminobutyrate reversible transport in via proton symport | 4-Aminobutanoate [extracellular space] + H+ [extracellular space] <=> 4-Aminobutanoate [cytosol] + H+ [cytosol] | several | - | WP_007532624.1 | -
Acetaldehyde reversible transport | Acetaldehyde [extracellular space] <=> Acetaldehyde [cytosol] | several | - | none (spontaneous) | -
L alanine reversible transport via proton symport | L-Alanine [extracellular space] + H+ [extracellular space] <=> L-Alanine [cytosol] + H+ [cytosol] | several | - | WP_043808145.1 | -
L arganine reversible transport via proton symport | L-Arginine [extracellular space] + H+ [extracellular space] => L-Arginine [cytosol] + H+ [cytosol] | several | - | WP_007537982.1 | -
ARGtiDF | L-Arginine [extracellular space] <=> L-Arginine [cytosol] | several | - | WP_081607474.1 | -
Butyrate transport via proton symport, reversible | Butyrate (n-C4:0) [extracellular space] + H+ [extracellular space] <=> Butyrate (n-C4:0) [cytosol] + H+ [cytosol] | several | - | - | -
Benzoate transport (diffusion) | Benzoate [extracellular space] <=> Benzoate [cytosol] | several | - | none (spontaneous) | -
Choline transport via proton symport | Choline [extracellular space] + H+ [extracellular space] <=> Choline [cytosol] + H+ [cytosol] | several | - | - | -
CO2 transporter via diffusion | CO2 [extracellular space] <=> CO2 [cytosol] | several | - | none (spontaneous) | -
Cytidine transport in via sodium symport | Cytidine [extracellular space] + Sodium [extracellular space] => Cytidine [cytosol] + Sodium [cytosol] | several | - | - | -
D-glucose transport in via proton symport | D-Glucose [extracellular space] + H+ [extracellular space] => D-Glucose [cytosol] + H+ [cytosol] | several | - | WP_007537195.1 | -
Glycine reversible transport via proton symport | Glycine [extracellular space] + H+ [extracellular space] <=> Glycine [cytosol] + H+ [cytosol] | several | - | WP_043808145.1 | -
Guanine transport | Guanine [extracellular space] <=> Guanine [cytosol] | several | - | - | -
Guanine reversible transport via proton symport | Guanine [extracellular space] + H+ [extracellular space] => Guanine [cytosol] + H+ [cytosol] | several | - | WP_007529652.1 | -
H2O transport via diffusion | H2O [extracellular space] <=> H2O [cytosol] | several | - | WP_007534262.1 (can also be spontaneous) | -
H2St | Hydrogen sulfide [extracellular space] <=> Hydrogen sulfide [cytosol] | several | - | none (spontaneous) | -
Hypoxanthine reversible transport via proton symport | H+ [extracellular space] + Hypoxanthine [extracellular space] => H+ [cytosol] + Hypoxanthine [cytosol] | several | - | WP_007529652.1 | -
Potassium reversible transport  via proton symport | H+ [extracellular space] + Potassium [extracellular space] => H+ [cytosol] + Potassium [cytosol] | several | - | WP_043806833.1 | -
Lactose transport via proton symport | H+ [extracellular space] + Lactose [extracellular space] <=> H+ [cytosol] + Lactose [cytosol] | several | - | - | -
LYStiDF | L-Lysine [extracellular space] <=> L-Lysine [cytosol] | several | - | WP_081607474.1 | -
Sodium proton antiporter  HNA is 11 | Sodium [cytosol] + H+ [extracellular space] => H+ [cytosol] + Sodium [extracellular space] | several | - | WP_007529573.1 or WP_007530531.1 or WP_007534982.1 or WP_043808811.1 | -
Sodium proton antiporter (H:NA is 1.5) | 2 Sodium [cytosol] + 3 H+ [extracellular space] => 3 H+ [cytosol] + 2 Sodium [extracellular space] | several | - | WP_007528755.1 | -
Ammonia reversible transport | Ammonium [extracellular space] <=> Ammonium [cytosol] | several | - | WP_007536826.1 (can also be spontaneous) | -
NO transport (diffusion) | Nitric oxide [extracellular space] <=> Nitric oxide [cytosol] | several | - | - | -
O2 transport  diffusion | O2 [extracellular space] <=> O2 [cytosol] | several | - | none (spontaneous) | -
Ornithine transport via diffusion | Ornithine [extracellular space] <=> Ornithine [cytosol] | several | - | WP_081607474.1 | -
Pantothenate reversible transport via proton symport | H+ [extracellular space] + (R)-Pantothenate [extracellular space] <=> H+ [cytosol] + (R)-Pantothenate [cytosol] | several | - | WP_007529559.1 | -
L proline reversible transport via proton symport | H+ [extracellular space] + L-Proline [extracellular space] <=> H+ [cytosol] + L-Proline [cytosol] | several | - | WP_007534294.1 | -
Spermidine transport out via proton antiport | Spermidine [cytosol] + H+ [extracellular space] => H+ [cytosol] + Spermidine [extracellular space] | several | - | WP_007534872.1 | -
Succinate transport via proton symport | H+ [extracellular space] + Succinate [extracellular space] <=> H+ [cytosol] + Succinate [cytosol] | several | - | WP_007530003.1 | -
Thiamine transport in via proton symport | H+ [extracellular space] + Thiamin [extracellular space] => H+ [cytosol] + Thiamin [cytosol] | several | - | - | -
Xanthine reversible transport | Xanthine [extracellular space] <=> Xanthine [cytosol] | several | - | - | -

Genes: WP_007532624.1, WP_043808145.1, WP_007537982.1, WP_081607474.1, WP_007537195.1, WP_007529652.1, WP_007534262.1, WP_043806833.1, WP_007529573.1, WP_007530531.1, WP_007534982.1, WP_043808811.1, WP_007528755.1, WP_007536826.1, WP_007529559.1, WP_007534294.1, WP_007534872.1, WP_007530003.1